N-acetylneuraminate degradation in Streptococcus halitosis

Class: Amino-sugar metabolism. Proteins placed by automatic annotation (unreviewed entries).

Sub-pathway: D-fructose 6-phosphate from N-acetylneuraminate
Step 3 of 5: N-acylglucosamine-6-phosphate 2-epimerase (EC 5.1.3.9). Genes: nanE (DB729_004120, A0A426FXT9)
  an N-acyl-D-glucosamine 6-phosphate = an N-acyl-D-mannosamine 6-phosphate [RHEA:23932]
Step 5 of 5: glucosamine-6-phosphate deaminase (EC 3.5.99.6). Genes: nagB (DB729_007990, A0A426FVD7)
  alpha-D-glucosamine 6-phosphate + H2O = beta-D-fructose 6-phosphate + NH4(+) [RHEA:12172]
